Organism: Cylicostephanus goldi. Proteins placed by automatic annotation (unreviewed entries).

Other members. Genes: CGOC_LOCUS761 (A0A3P6QUG6), CGOC_LOCUS738 (A0A3P6RWG7)

Pathway: tricarboxylic acid cycle (carbohydrate metabolism) in Cylicostephanus goldi.
